1-deoxy-D-xylulose 5-phosphate biosynthesis in Alkalihalobacillus alcalophilus ATCC 27647 = CGMCC 1.3604

Class: Metabolic intermediate biosynthesis. Proteins placed by automatic annotation (unreviewed entries).

Sub-pathway: 1-deoxy-D-xylulose 5-phosphate from D-glyceraldehyde 3-phosphate and pyruvate
Step 1 of 1: 1-deoxy-D-xylulose-5-phosphate synthase (EC 2.2.1.7). Genes: dxs (BALCAV_0207640, A0A094WM14)
  D-glyceraldehyde 3-phosphate + pyruvate + H(+) = 1-deoxy-D-xylulose 5-phosphate + CO2 [RHEA:12605]
